L-arginine biosynthesis II (acetyl cycle)

Organism: Zea mays Il14H
Source: MaizeGDB_E2P2_Il14H E2P2 pathway table (computationally predicted pathway/genome database)

Reaction steps:
1. acetyl-CoA + L-glutamate => N-acetyl-L-glutamate + coenzyme A + H+ (EC 2.3.1.1; N-ACETYLTRANSFER-RXN)
   enzyme: amino-acid N-acetyltransferase, encoded by Zm00028ab012900, Zm00028ab091730, Zm00028ab165580, Zm00028ab334390, Zm00028ab415180
2. N-acetyl-L-glutamate + ATP => N-acetylglutamyl-phosphate + ADP (EC 2.7.2.8; ACETYLGLUTKIN-RXN)
   enzyme: acetylglutamate kinase, encoded by Zm00028ab075470, Zm00028ab192040
   follows step 5
3. H+ + N-acetylglutamyl-phosphate + NADPH => N-acetyl-L-glutamate 5-semialdehyde + NADP+ + phosphate (EC 1.2.1.38; N-ACETYLGLUTPREDUCT-RXN)
   enzyme: N-acetyl-gamma-glutamyl-phosphate reductase, encoded by Zm00028ab052330
4. L-glutamate + N-acetyl-L-glutamate 5-semialdehyde <=> N-acetyl-L-ornithine + 2-oxoglutarate (EC 2.6.1.11; ACETYLORNTRANSAM-RXN)
   enzyme: acetylornithine transaminase, encoded by Zm00028ab271690
5. L-glutamate + N-acetyl-L-ornithine => N-acetyl-L-glutamate + L-ornithine (EC 2.3.1.35; GLUTAMATE-N-ACETYLTRANSFERASE-RXN)
   enzyme: glutamate N-acetyltransferase, encoded by Zm00028ab012900
6. 2 ATP + L-glutamine + hydrogen carbonate + H2O => L-glutamate + carbamoyl phosphate + 2 ADP + phosphate + 2 H+ (EC 6.3.5.5; CARBPSYN-RXN)
   enzyme: carbamoyl-phosphate synthase (glutamine-hydrolyzing), encoded by Zm00028ab164640, Zm00028ab194120, Zm00028ab259590, Zm00028ab366490
7. L-ornithine + carbamoyl phosphate <=> H+ + L-citrulline + phosphate (EC 2.1.3.3; ORNCARBAMTRANSFER-RXN)
   enzyme: ornithine carbamoyltransferase, encoded by Zm00028ab110220, Zm00028ab129030, Zm00028ab193880, Zm00028ab259370, Zm00028ab409160, Zm00028ab413860
   follows step 5
8. L-aspartate + L-citrulline + ATP => H+ + L-arginino-succinate + diphosphate + AMP (EC 6.3.4.5; ARGSUCCINSYN-RXN)
   enzyme: argininosuccinate synthase, encoded by Zm00028ab422760
9. L-arginino-succinate => L-arginine + fumarate (EC 4.3.2.1; ARGSUCCINLYA-RXN)
   enzyme: argininosuccinate lyase, encoded by Zm00028ab406500

Genes (21): Zm00028ab012900, Zm00028ab091730, Zm00028ab165580, Zm00028ab334390, Zm00028ab415180, Zm00028ab075470, Zm00028ab192040, Zm00028ab052330, Zm00028ab271690, Zm00028ab164640, Zm00028ab194120, Zm00028ab259590, Zm00028ab366490, Zm00028ab110220, Zm00028ab129030, Zm00028ab193880, Zm00028ab259370, Zm00028ab409160, Zm00028ab413860, Zm00028ab422760, Zm00028ab406500

Identifier: ARGSYNBSUB-PWY
Pathway class: L-arginine Biosynthesis
Linked pathways: L-glutamate -> L-glutamate Biosynthesis
Evidence in the reference record: computational

Summary (from the reference record of this pathway):
In bacteria, fungi and plants, arginine is synthesized from ornithine. Ornithine can be formed either from the liner pathway (arginine biosynthesis I (via L-ornithine)), or from the cyclic pathway (depicted here). In the linear pathway, acetylornithine deacetylase (NAOD) is required for releasing ornithine from acetylornithine. NAOD activity has not been reported in plants. In the cyclic pathway, acetylornithine:N-acetylglutamate actyltransferase is required for releasing ornithine from acetylornithine. Arabidopsis homologs have been identified for catalyzing each of the steps in arginine biosynthesis. Yet, none has been demonstrated with enzyme activity experimentally.
